Molybdopterin biosynthesis in Quisquiliibacterium transsilvanicum

Class: Cofactor biosynthesis. Proteins placed by automatic annotation (unreviewed entries).

Member: molybdopterin synthase (EC 2.8.1.12). Genes: HNQ70_001035 (A0A7W8M7I4)
  2 [molybdopterin-synthase sulfur-carrier protein]-C-terminal-Gly-aminoethanethioate + cyclic pyranopterin phosphate + H2O = molybdopterin + 2 [molybdopterin-synthase sulfur-carrier protein]-C-terminal Gly-Gly + 2 H(+) [RHEA:26333]
Member: molybdopterin adenylyltransferase (EC 2.7.7.75). Genes: HNQ70_000056 (A0A7W8M704)
  molybdopterin + ATP + H(+) = adenylyl-molybdopterin + diphosphate [RHEA:31331]
Member: molybdopterin molybdotransferase (EC 2.10.1.1). Genes: HNQ70_000256 (A0A7W8HDW8), HNQ70_001031 (A0A7W8HFR3)
  adenylyl-molybdopterin + molybdate = Mo-molybdopterin + AMP + H(+) [RHEA:35047]
Member: GTP 3',8-cyclase (EC 4.1.99.22). Genes: moaA (HNQ70_000259, A0A7W8HE41)
  GTP + AH2 + S-adenosyl-L-methionine = (8S)-3',8-cyclo-7,8-dihydroguanosine 5'-triphosphate + 5'-deoxyadenosine + L-methionine + A + H(+) [RHEA:49576]
Member: cyclic pyranopterin monophosphate synthase (EC 4.6.1.17). Genes: moaC (HNQ70_001610, A0A7W8M8S9)
  (8S)-3',8-cyclo-7,8-dihydroguanosine 5'-triphosphate = cyclic pyranopterin phosphate + diphosphate [RHEA:49580]
